ADP-L-glycero-beta-D-manno-heptose biosynthesis in Pantoea coffeiphila

Class: Nucleotide-sugar biosynthesis. Proteins placed by automatic annotation (unreviewed entries).

Sub-pathway: ADP-L-glycero-beta-D-manno-heptose from D-glycero-beta-D-manno-heptose 7-phosphate
Step 1 of 4: D-glycero-beta-D-manno-heptose-7-phosphate kinase (EC 2.7.1.167); D-glycero-beta-D-manno-heptose 1-phosphate adenylyltransferase (EC 2.7.7.70). Genes: hldE (CQW29_09705, A0A2S9IDF9)
  D-glycero-beta-D-manno-heptose 7-phosphate + ATP = D-glycero-beta-D-manno-heptose 1,7-bisphosphate + ADP + H(+) [RHEA:27473]
  D-glycero-beta-D-manno-heptose 1-phosphate + ATP + H(+) = ADP-D-glycero-beta-D-manno-heptose + diphosphate [RHEA:27465]
Step 4 of 4: ADP-glyceromanno-heptose 6-epimerase (EC 5.1.3.20). Genes: hldD (CQW29_19730, A0A2S9I7G9)
  ADP-D-glycero-beta-D-manno-heptose = ADP-L-glycero-beta-D-manno-heptose [RHEA:17577]
